Organism: Lupinus albus
Source: MapMan bin assignment (PLAZA 5.0)

Genes assigned to this bin (1):
- Lalb_Chr20g0119201

MapMan bin: RNA biosynthesis > RNA polymerase II-dependent transcription > transcription initiation > TFIIf basal transcription factor heterodimer > subunit alpha
Identifier: 15.3.3.4.1
Parent bin: RNA biosynthesis > RNA polymerase II-dependent transcription > transcription initiation > TFIIf basal transcription factor heterodimer
